Phenylalanine, tyrosine and tryptophan biosynthesis - Brassica oleracea (wild cabbage)
KEGG pathway boe00400
Organism: Brassica oleracea (wild cabbage) (Eukaryotes > Plants > Eudicots > Mustard family)
Genes are placed on KEGG's reference pathway by orthology. The organism may not use every step.
Class: Metabolism > Amino acid metabolism

## Shikimate pathway, phosphoenolpyruvate + erythrose-4P => chorismate (module M00022, complete in this genome)
1) Phosphoenolpyruvate + D-Erythrose 4-phosphate => 2-Dehydro-3-deoxy-D-arabino-heptonate 7-phosphate. Phosphoenolpyruvate + D-Erythrose 4-phosphate + H2O <=> 2-Dehydro-3-deoxy-D-arabino-heptonate 7-phosphate + Orthophosphate (R01826, EC 2.5.1.54). Catalysed by 3-deoxy-7-phosphoheptulonate synthase: 106295380, 106296412, 106307258, 106313263, 106328518.
2) 2-Dehydro-3-deoxy-D-arabino-heptonate 7-phosphate => 3-Dehydroquinate. 2-Dehydro-3-deoxy-D-arabino-heptonate 7-phosphate <=> 3-Dehydroquinate + Orthophosphate (R03083, EC 4.2.3.4). Catalysed by 3-dehydroquinate synthase: 106318526.
3) 3-Dehydroquinate <=> 3-Dehydroshikimate. 3-Dehydroquinate <=> 3-Dehydroshikimate + H2O (R03084, EC 4.2.1.10). Catalysed by 3-dehydroquinate dehydratase / shikimate dehydrogenase: 106330006, 106335320, 106344027.
4) 3-Dehydroshikimate <=> Shikimate. Shikimate + NADP+ <=> 3-Dehydroshikimate + NADPH + H+ (R02413, EC 1.1.1.25). Catalysed by 3-dehydroquinate dehydratase / shikimate dehydrogenase: 106330006, 106335320, 106344027.
5) Shikimate => Shikimate 3-phosphate. ATP + Shikimate <=> ADP + Shikimate 3-phosphate (R02412, EC 2.7.1.71). Catalysed by shikimate kinase: 106301245, 106309852, 106342414.
6) Shikimate 3-phosphate <=> 5-O-(1-Carboxyvinyl)-3-phosphoshikimate. Phosphoenolpyruvate + Shikimate 3-phosphate <=> Orthophosphate + 5-O-(1-Carboxyvinyl)-3-phosphoshikimate (R03460, EC 2.5.1.19). Catalysed by 3-phosphoshikimate 1-carboxyvinyltransferase: 106336357, 106343064.
7) 5-O-(1-Carboxyvinyl)-3-phosphoshikimate => Chorismate. 5-O-(1-Carboxyvinyl)-3-phosphoshikimate <=> Chorismate + Orthophosphate (R01714, EC 4.2.3.5). Catalysed by chorismate synthase: 106295042, 106307570.

## Tryptophan biosynthesis, chorismate => tryptophan (module M00023, complete in this genome)
1) Chorismate => Anthranilate. Chorismate + Ammonia <=> Anthranilate + Pyruvate + H2O (R00985, EC 4.1.3.27). Catalysed by anthranilate synthase component I: 106318281, 106328027, 106336085; anthranilate synthase component II: 106328800, 106343720. Alternatively: Chorismate + L-Glutamine <=> Anthranilate + Pyruvate + L-Glutamate (R00986, EC 4.1.3.27). Catalysed by anthranilate synthase component I: 106318281, 106328027, 106336085; anthranilate synthase component II: 106328800, 106343720.
2) Anthranilate <=> N-(5-Phospho-D-ribosyl)anthranilate. N-(5-Phospho-D-ribosyl)anthranilate + Diphosphate <=> Anthranilate + 5-Phospho-alpha-D-ribose 1-diphosphate (R01073, EC 2.4.2.18). Catalysed by anthranilate phosphoribosyltransferase: 106315408, 106320295.
3) N-(5-Phospho-D-ribosyl)anthranilate <=> 1-(2-Carboxyphenylamino)-1-deoxy-D-ribulose 5-phosphate (R03509, EC 5.3.1.24). Catalysed by phosphoribosylanthranilate isomerase: 106327054.
4) 1-(2-Carboxyphenylamino)-1-deoxy-D-ribulose 5-phosphate <=> Indoleglycerol phosphate. 1-(2-Carboxyphenylamino)-1-deoxy-D-ribulose 5-phosphate <=> Indoleglycerol phosphate + CO2 + H2O (R03508, EC 4.1.1.48). Catalysed by indole-3-glycerol phosphate synthase: 106306675, 106334942.
5) Indoleglycerol phosphate <=> L-Tryptophan. L-Serine + Indoleglycerol phosphate <=> L-Tryptophan + D-Glyceraldehyde 3-phosphate + H2O (R02722, EC 4.2.1.20). Catalysed by tryptophan synthase alpha chain: 106307643, 106317904; tryptophan synthase beta chain: 106295867, 106302353, 106303229, 106305825, 106308133, 106319040; tryptophan synthase beta chain: 106337138, 106339684.

## Phenylalanine biosynthesis, chorismate => arogenate => phenylalanine (module M00910, complete in this genome)
1) Chorismate <=> Prephenate (R01715, EC 5.4.99.5). Catalysed by chorismate mutase: 106296289, 106298819, 106301814, 106313738, 106325491.
2) Prephenate => L-Arogenate. Oxaloacetate + L-Arogenate <=> L-Aspartate + Prephenate (R01731, EC 2.6.1.78). Catalysed by bifunctional aspartate aminotransferase and glutamate/aspartate-prephenate aminotransferase: 106311364, 106337354. Alternatively: L-Arogenate + 2-Oxoglutarate <=> Prephenate + L-Glutamate (R07276, EC 2.6.1.79). Catalysed by bifunctional aspartate aminotransferase and glutamate/aspartate-prephenate aminotransferase: 106311364, 106337354.
3) L-Arogenate => L-Phenylalanine. L-Arogenate <=> L-Phenylalanine + H2O + CO2 (R00691, EC 4.2.1.51, 4.2.1.91). Catalysed by arogenate/prephenate dehydratase: 106307273, 106309610, 106310424, 106319159, 106327879, 106329170, 106332004, 106336562, 106343612, 106343866.

## Phenylalanine biosynthesis, chorismate => phenylpyruvate => phenylalanine (module M00024, partly present)
1) Chorismate <=> Prephenate. Reaction R01715 (106296289, 106298819, 106301814, 106313738, 106325491), as in step 1 of module M00910.
2) Prephenate => Phenylpyruvate. Prephenate <=> Phenylpyruvate + H2O + CO2 (R01373, EC 4.2.1.51, 4.2.1.91). Catalysed by arogenate/prephenate dehydratase: 106307273, 106309610, 106310424, 106319159, 106327879, 106329170, 106332004, 106336562, 106343612, 106343866.
3) Phenylpyruvate <=> L-Phenylalanine. L-Phenylalanine + 2-Oxoglutarate <=> Phenylpyruvate + L-Glutamate (R00694, EC 2.6.1.1, 2.6.1.5, 2.6.1.9). Catalysed by aspartate aminotransferase, chloroplastic: 106302007, 106310007; tyrosine aminotransferase: 106292912, 106296601, 106306456, 106307600, 106310556, 106327911, 106332189; histidinol-phosphate aminotransferase: 106296700, 106322688; aspartate aminotransferase, cytoplasmic: 106313035, 106316667, 106320409, 106322507, 106327623, 106335545, 106338421, 106339799; aspartate aminotransferase, mitochondrial: 106336660, 106341740; bifunctional aspartate aminotransferase and glutamate/aspartate-prephenate aminotransferase: 106311364, 106337354.

## Further reactions
  3-(4-Hydroxyphenyl)pyruvate <=> L-Tyrosine. L-Tyrosine + 2-Oxoglutarate <=> 3-(4-Hydroxyphenyl)pyruvate + L-Glutamate (R00734, EC 2.6.1.1, 2.6.1.5, 2.6.1.9). Catalysed by aspartate aminotransferase, chloroplastic: 106302007, 106310007; tyrosine aminotransferase: 106292912, 106296601, 106306456, 106307600, 106310556, 106327911, 106332189; histidinol-phosphate aminotransferase: 106296700, 106322688; aspartate aminotransferase, cytoplasmic: 106313035, 106316667, 106320409, 106322507, 106327623, 106335545, 106338421, 106339799; aspartate aminotransferase, mitochondrial: 106336660, 106341740; bifunctional aspartate aminotransferase and glutamate/aspartate-prephenate aminotransferase: 106311364, 106337354.
  L-Arogenate => L-Tyrosine. L-Arogenate + NADP+ <=> L-Tyrosine + CO2 + NADPH + H+ (R00733, EC 1.3.1.78). Catalysed by arogenate dehydrogenase (NADP+), plant: 106311520, 106335007.
  Indoleglycerol phosphate <=> Indole. Indoleglycerol phosphate <=> Indole + D-Glyceraldehyde 3-phosphate (R02340, EC 4.2.1.20). Catalysed by tryptophan synthase alpha chain: 106307643, 106317904; tryptophan synthase beta chain: 106295867, 106302353, 106303229, 106305825, 106308133, 106319040; tryptophan synthase beta chain: 106337138, 106339684.
  Indole => L-Tryptophan. L-Serine + Indole <=> L-Tryptophan + H2O (R00674, EC 4.2.1.20). Catalysed by tryptophan synthase alpha chain: 106307643, 106317904; tryptophan synthase beta chain: 106295867, 106302353, 106303229, 106305825, 106308133, 106319040; tryptophan synthase beta chain: 106337138, 106339684.

## Compounds on the reference map, across all species
Phosphoenolpyruvate; L-Tryptophan; L-Phenylalanine; L-Tyrosine; Anthranilate; 5-Phospho-alpha-D-ribose 1-diphosphate; Phenylpyruvate; 3,4-Dihydroxybenzoate; Chorismate; Prephenate; D-Erythrose 4-phosphate; Quinate; D-Fructose 1,6-bisphosphate; L-Aspartate 4-semialdehyde; Indole; Shikimate; 3-Hydroxybenzoate; L-Arogenate; 3-Dehydroquinate; D-Fructose 1-phosphate; 3-(4-Hydroxyphenyl)pyruvate; 5-O-(1-Carboxyvinyl)-3-phosphoshikimate; 1-(2-Carboxyphenylamino)-1-deoxy-D-ribulose 5-phosphate; 3-Dehydroshikimate; Shikimate 3-phosphate; Indoleglycerol phosphate; N-(5-Phospho-D-ribosyl)anthranilate; 2-Dehydro-3-deoxy-D-arabino-heptonate 7-phosphate; 6-Deoxy-5-ketofructose 1-phosphate; 2-Amino-3,7-dideoxy-D-threo-hept-6-ulosonic acid; L-Homophenylalanine; 2-Oxo-4-phenylbutyric acid; 2-Benzylmalic acid; 3-Benzylmalic acid; (4R,5R)-4,5-Dihydroxycyclohexa-1(6),2-diene-1-carboxylate

## Modules complete in this genome
  Shikimate pathway, phosphoenolpyruvate + erythrose-4P => chorismate (M00022)
  Tryptophan biosynthesis, chorismate => tryptophan (M00023)
  Tyrosine biosynthesis, chorismate => arogenate => tyrosine (M00040)
  Phenylalanine biosynthesis, chorismate => arogenate => phenylalanine (M00910)

## Related pathways
  Glycolysis / Gluconeogenesis; Pentose phosphate pathway; Ubiquinone and other terpenoid-quinone biosynthesis; Tyrosine metabolism; Phenylalanine metabolism; Tryptophan metabolism; Carbon fixation by Calvin cycle; Folate biosynthesis; Indole alkaloid biosynthesis; Phenylpropanoid biosynthesis; Isoquinoline alkaloid biosynthesis; Tropane, piperidine and pyridine alkaloid biosynthesis; Glucosinolate biosynthesis
